L-isoleucine degradation I

Organism: Zea mays Oh43
Source: MaizeGDB_E2P2_Oh43 E2P2 pathway table (computationally predicted pathway/genome database)

Reaction steps:
1. L-isoleucine + 2-oxoglutarate => L-glutamate + (3S)-3-methyl-2-oxopentanoate (EC 2.6.1.42; BRANCHED-CHAINAMINOTRANSFERILEU-RXN)
   enzyme: branched-chain-amino-acid transaminase, encoded by Zm00039ab009820, Zm00039ab017980, Zm00039ab023240, Zm00039ab074500, Zm00039ab412610
2. (3S)-3-methyl-2-oxopentanoate + NAD+ + coenzyme A <=> 2-methylbutanoyl-CoA + NADH + CO2 (EC 1.2.1.25; 2KETO-3METHYLVALERATE-RXN)
   no enzyme is linked to this step in the database
3. 2-methylbutanoyl-CoA + an oxidized electron-transfer flavoprotein + H+ => (E)-2-methylcrotonoyl-CoA + a reduced electron-transfer flavoprotein (EC 1.3.8.5; 2-METHYLACYL-COA-DEHYDROGENASE-RXN)
   no enzyme is linked to this step in the database
4. (E)-2-methylcrotonoyl-CoA + H2O => (2S,3S)-3-hydroxy-2-methylbutanoyl-CoA (EC 4.2.1.17; TIGLYLCOA-HYDROXY-RXN)
   enzyme: enoyl-CoA hydratase, encoded by Zm00039ab023390, Zm00039ab116840, Zm00039ab116890, Zm00039ab116960, Zm00039ab208100, Zm00039ab242330, Zm00039ab242350, Zm00039ab254710, Zm00039ab291440, Zm00039ab325100, Zm00039ab348070, Zm00039ab418380, Zm00039ab418390
5. NAD+ + (2S,3S)-3-hydroxy-2-methylbutanoyl-CoA => H+ + NADH + 2-methylacetoacetyl-CoA (EC 1.1.1.178; 1.1.1.178-RXN)
   no enzyme is linked to this step in the database
6. 2-methylacetoacetyl-CoA + coenzyme A <=> propanoyl-CoA + acetyl-CoA (EC 2.3.1.16; METHYLACETOACETYLCOATHIOL-RXN)
   enzyme: acetyl-CoA C-acyltransferase, encoded by Zm00039ab092060, Zm00039ab094120, Zm00039ab177470, Zm00039ab227160, Zm00039ab235630, Zm00039ab242440, Zm00039ab264450, Zm00039ab352350, Zm00039ab354280

Genes (27): Zm00039ab009820, Zm00039ab017980, Zm00039ab023240, Zm00039ab074500, Zm00039ab412610, Zm00039ab023390, Zm00039ab116840, Zm00039ab116890, Zm00039ab116960, Zm00039ab208100, Zm00039ab242330, Zm00039ab242350, Zm00039ab254710, Zm00039ab291440, Zm00039ab325100, Zm00039ab348070, Zm00039ab418380, Zm00039ab418390, Zm00039ab092060, Zm00039ab094120, Zm00039ab177470, Zm00039ab227160, Zm00039ab235630, Zm00039ab242440, Zm00039ab264450, Zm00039ab352350, Zm00039ab354280

Identifier: ILEUDEG-PWY
Pathway class: L-isoleucine Degradation
Linked pathways: propanoyl-CoA -> propanoyl CoA degradation I
Evidence in the reference record: computational

Summary (from the reference record of this pathway):
In plants the branched-chain amino acids, leucine, isoleucine and valine, can be broken down. The end products of the catabolic pathways, acetyl-CoA, propionyl-CoA and acetoacetate, enter the TCA cycle to generate energy. The branched-chain amino acids promote their own degradations, but only during seed germination, senescence, or under sugar starvation. It suggests the degradation pathways provide alternative carbon sources for the plant during severe conditions. In addition, the branched-chain amino acids and their derived alpha-keto acids are cytotoxic. Thus the degradation pathways may be an important detoxification mechanism to prevent their build-up. Degradation of the three branched-chain amino acids shares the same enzymes for the initial steps. All the Arabidopsis enzymes for leucine degradation have been detected in mitochondria [PMID 14764908], suggesting a mitochondrial location of the pathway. A few later step enzymes for isoleucine and valine degradation were not detected in this organelle. Rather, they were found in peroxisomes. It is possible that the degradation of isoleucine and valine spans mitochondria and peroxisomes in Arabidopsis [PMID 14764908]. In some other plants including mung bean and sunflower, isolated peroxisomes can convert labeled branched-chain amino acids to propionyl- and acetyl-CoAs. It indicates peroxisomes could be the sole location of branched-chain amino acid degradation pathways in certain species [PMID 16666252, 16667190].
